Predicted complex MATN1-MATN4-VIPAS39-VPS33B
Organism: Homo sapiens
Complex Portal accession: CPX-23871

Components:
1. MATN4 (Matrilin-4, UniProt O95460)
2. MATN1 (Matrilin-1, UniProt P21941)
3. VPS33B (Vacuolar protein sorting-associated protein 33B, UniProt Q9H267)
4. VIPAS39 (Spermatogenesis-defective protein 39 homolog, UniProt Q9H9C1)

hu.MAP: huMAP3_08196.1
Evidence: machine learning method evidence used in automatic assertion (ECO:0008004)